Organism: Triticum turgidum
Source: MapMan bin assignment (PLAZA 5.0)

Component (2):
TRITD5Av1G116910, TRITD5Bv1G096040

Component (4):
TRITD2Av1G147330 TRITD2Bv1G069960 TRITD2Av1G059560 TRITD2Bv1G128900

Catalytic component (10):
TRITD4Av1G006050, TRITD4Bv1G167790, TRITD5Av1G161680, TRITD5Av1G224540, TRITD5Bv1G153360, TRITD5Bv1G223970, TRITD6Av1G084380, TRITD6Bv1G089100, TRITD7Av1G197420, TRITD7Bv1G147990

Scaffolding component (2):
TRITD5Av1G125000, TRITD5Bv1G103250

Regulatory component TON2/FASS (2):
TRITD1Av1G035610, TRITD1Bv1G047620

MapMan bin: Cell cycle organisation > cytokinesis > preprophase microtubule organization > TON1-TRM-PP2A (TTP) preprophase band formation complex
Identifier: 13.4.1.2
Parent bin: Cell cycle organisation > cytokinesis > preprophase microtubule organization
Child terms with annotated genes: Cell cycle organisation > cytokinesis > preprophase microtubule organization > TON1-TRM-PP2A (TTP) preprophase band formation complex > component TON1 (2); Cell cycle organisation > cytokinesis > preprophase microtubule organization > TON1-TRM-PP2A (TTP) preprophase band formation complex > component TRM (4); Cell cycle organisation > cytokinesis > preprophase microtubule organization > TON1-TRM-PP2A (TTP) preprophase band formation complex > catalytic component PP2A-phosphatase (10); Cell cycle organisation > cytokinesis > preprophase microtubule organization > TON1-TRM-PP2A (TTP) preprophase band formation complex > scaffolding component PP2A-phosphatase (2); Cell cycle organisation > cytokinesis > preprophase microtubule organization > TON1-TRM-PP2A (TTP) preprophase band formation complex > PP2A-phosphatase regulatory component TON2/FASS (2)
